TRNA-queuosine biosynthesis in Acidithiobacillus caldus ATCC 51756

Class: tRNA modification. Proteins placed by automatic annotation (unreviewed entries).

Member: preQ1 synthase (EC 1.7.1.13). Genes: queF (Acaty_c1451, A0A059ZZJ1)
  7-aminomethyl-7-carbaguanine + 2 NADP(+) = 7-cyano-7-carbaguanine + 2 NADPH + 3 H(+) [RHEA:13409]
Member: tRNA-guanosine(34) preQ1 transglycosylase (EC 2.4.2.29). Genes: tgt (Acaty_c1989, A0A060A0R7)
  7-aminomethyl-7-carbaguanine + guanosine(34) in tRNA = 7-aminomethyl-7-carbaguanosine(34) in tRNA + guanine [RHEA:24104]
Member: S-adenosylmethionine:tRNA ribosyltransferase-isomerase (EC 2.4.99.17). Genes: queA (Acaty_c1990, A0A060A133)
  7-aminomethyl-7-carbaguanosine(34) in tRNA + S-adenosyl-L-methionine = epoxyqueuosine(34) in tRNA + adenine + L-methionine + 2 H(+) [RHEA:32155]
Member: epoxyqueuosine reductase (EC 1.17.99.6). Genes: Acaty_c2240 (A0A059ZTC8)
  epoxyqueuosine(34) in tRNA + AH2 = queuosine(34) in tRNA + A + H2O [RHEA:32159]
